A KEGG organism pathway
Organism: Terriglobus albidus (Prokaryotes > Bacteria > Acidobacteriota > Terriglobus)
Genes are placed on KEGG's reference pathway by orthology. The organism may not use every step.

Reaction sequence 1:
1) D-Glucose 1-phosphate => dTDP-glucose. dTTP + D-Glucose 1-phosphate <=> Diphosphate + dTDP-glucose (R02328, EC 2.7.7.24). Catalysed by glucose-1-phosphate thymidylyltransferase: rfbA (FTW19_15995).
2) dTDP-glucose => dTDP-4-oxo-6-deoxy-D-glucose. dTDP-glucose <=> dTDP-4-oxo-6-deoxy-D-glucose + H2O (R06513, EC 4.2.1.46). Catalysed by dTDP-glucose 4,6-dehydratase: rfbB (FTW19_16000), FTW19_16925.
3) dTDP-4-oxo-6-deoxy-D-glucose <=> dTDP-4-dehydro-beta-L-rhamnose (R06514, EC 5.1.3.13). Catalysed by dTDP-4-dehydrorhamnose 3,5-epimerase: rfbC (FTW19_15985).
4) dTDP-4-dehydro-beta-L-rhamnose => dTDP-L-rhamnose. dTDP-L-rhamnose + NADP+ <=> dTDP-4-dehydro-beta-L-rhamnose + NADPH + H+ (R02777, EC 1.1.1.133). Catalysed by dTDP-4-dehydrorhamnose reductase: rfbD (FTW19_15990).

Compounds on the reference map, across all species:
D-Glucose 1-phosphate; dTDP-4-dehydro-beta-L-rhamnose; dTDP-glucose; dTDP-6-deoxy-beta-L-talose; dTDP-L-rhamnose; dTDP-4-amino-4,6-dideoxy-D-glucose; dTDP-D-glucuronate; dTDP-3,4-dioxo-2,6-dideoxy-D-glucose; dTDP-D-fucose; dTDP-4-dimethylamino-4,6-dideoxy-5-C-methyl-D-allose; dTDP-4-oxo-5-C-methyl-L-rhamnose; dTDP-4-amino-4,6-dideoxy-5-C-methyl-D-allose; dTDP-4-oxo-6-deoxy-D-glucose; dTDP-3-oxo-6-deoxy-D-glucose; dTDP-3-oxo-4,6-dideoxy-D-glucose; dTDP-3-amino-3,4,6-trideoxy-D-glucose; dTDP-D-desosamine; dTDP-6-deoxy-D-allose; dTDP-3-methyl-4-oxo-2,6-dideoxy-L-allose; dTDP-L-mycarose; Maltol; dTDP-L-megosamine; dTDP-L-olivose; dTDP-L-oleandrose; dTDP-4-oxo-2,6-dideoxy-D-glucose; dTDP-3-amino-3,6-dideoxy-D-glucose; dTDP-4-oxo-6-deoxy-D-allose; dTDP-4-oxo-2,6-dideoxy-L-mannose; dTDP-4-oxo-2,6-dideoxy-D-allose; dTDP-D-mycaminose; dTDP-3-amino-2,3,6-trideoxy-4-keto-D-glucose; dTDP-5-dimethyl-L-lyxose; dTDP-3-oxo-2,6-dideoxy-D-glucose; dTDP-2,6-dideoxy-D-kanosamine; dTDP-D-angolosamine; dTDP-4-oxo-2,3,6-trideoxy-D-glucose; dTDP-4-amino-2,3,4,6-tetradeoxy-D-glucose; dTDP-D-forosamine; dTDP-3-methyl-4-oxo-2,6-dideoxy-D-glucose; dTDP-3-amino-3,6-dideoxy-alpha-D-galactopyranose; dTDP-3-dimethylamino-3,6-dideoxy-alpha-D-galactopyranose; dTDP-3-dehydro-6-deoxy-alpha-D-galactopyranose; dTDP-3-acetamido-3,6-dideoxy-alpha-D-galactopyranose; dTDP-alpha-D-fucofuranose; dTDP-3-O-methyl-4-oxo-2,6-dideoxy-L-mannose; dTDP-3-N,N-dimethylamino-2,3,6-trideoxy-4-keto-D-glucose; dTDP-3-N,N-dimethylamino-4-oxo-2,3,6-trideoxy-L-allose; dTDP-4-hydroxyamino-4,6-dideoxy-alpha-D-glucose; dTDP-4-deoxy-4-thio-alpha-D-digitoxose; dTDP-3-O-methyl-beta-L-rhamnose; dTDP-4-oxo-alpha-D-xylose; dTDP-4-oxo-2-deoxy-alpha-D-pentos-2-ene; dTDP-4-oxo-2-deoxy-beta-L-xylose; dTDP-4-amino-2,4-dideoxy-beta-L-xylose; dTDP-4-methylamino-2,4-dideoxy-beta-L-xylose; dTDP-4-ethylamino-3-O-methyl-2,4-dideoxy-L-threo-pentopyranose; dTDP-3-methyl-4-oxo-alpha-D-ribopyranose; dTDP-madurosamine

Name of this pathway: Polyketide sugar unit biosynthesis - Terriglobus albidus
KEGG pathway talb00523
Class: Metabolism > Metabolism of terpenoids and polyketides

Modules complete in this genome:
dTDP-L-Rha biosynthesis, Glc-1P => dTDP-L-Rha (M00793)

Related pathways:
Novobiocin biosynthesis; Amino sugar and nucleotide sugar metabolism; Streptomycin biosynthesis
